Selenocysteinyl-tRNA(Sec) biosynthesis in Sedimentisphaera cyanobacteriorum

Class: Aminoacyl-tRNA biosynthesis. Proteins placed by automatic annotation (unreviewed entries).

Sub-pathway: L-seryl-tRNA(Sec) from L-serine and tRNA(Sec)
Step 1 of 1: serine--tRNA ligase (EC 6.1.1.11). Genes: serS (L21SP3_01961, A0A1Q2HSC0)
  tRNA(Ser) + L-serine + ATP = L-seryl-tRNA(Ser) + AMP + diphosphate + H(+) [RHEA:12292]
  tRNA(Sec) + L-serine + ATP = L-seryl-tRNA(Sec) + AMP + diphosphate + H(+) [RHEA:42580]
